Organism: SAR92 clade bacterium H455, genome GCA_024802545.1 (Gammaproteobacteria); 7 of 8 orthologous groups of one pathway present.

- Zwf, Glucose-6-phosphate dehydrogenase (COG0364; EC 1.1.1.49): NYF23_10475 (UVW36366.1, 485 aa)
  D-glucose 6-phosphate + NADP(+) = 6-phospho-D-glucono-1,5-lactone + NADPH + H(+)
- Pgl, 6-phosphogluconolactonase (COG0363; EC 3.1.1.31): NYF23_10470 (UVW34434.1, 229 aa)
  6-phospho-D-glucono-1,5-lactone + H2O = 6-phospho-D-gluconate + H(+)
- Rpe, Ribulose-5-phosphate 3-epimerase (COG0036; EC 5.1.3.1): NYF23_00240 (UVW35050.1, 222 aa)
  D-ribulose 5-phosphate = D-xylulose 5-phosphate
- RpiA, Ribose 5-phosphate isomerase A (COG0120; EC 5.3.1.6): NYF23_00115 (UVW35026.1, 226 aa)
  aldehydo-D-ribose 5-phosphate = D-ribulose 5-phosphate
- RpiB, Ribose 5-phosphate isomerase B (COG0698; EC 5.3.1.6): NYF23_03100 (UVW35607.1, 145 aa)
  aldehydo-D-ribose 5-phosphate = D-ribulose 5-phosphate
- TktA, Transketolase (COG0021; EC 2.2.1.1): NYF23_01250 (UVW35247.1, 664 aa)
  D-sedoheptulose 7-phosphate + D-glyceraldehyde 3-phosphate = aldehydo-D-ribose 5-phosphate + D-xylulose 5-phosphate
- TalB, Transaldolase (COG0176; EC 2.2.1.2): NYF23_07010 (UVW33796.1, 321 aa)
  D-sedoheptulose 7-phosphate + D-glyceraldehyde 3-phosphate = D-erythrose 4-phosphate + beta-D-fructose 6-phosphate
Not found in this genome: Gnd (COG0362)

Pathway or system: Pentose phosphate pathway.
